Two-component system - Rickettsia monacensis
KEGG pathway rmc02020
Organism: Rickettsia monacensis (Prokaryotes > Bacteria > Alphaproteobacteria > Rickettsia)
The steps and any description are KEGG's general ones. This genome's genes are matched to them by orthology.
Class: Environmental Information Processing > Signal transduction

Interactions and regulation (reference wiring, genes placed by orthology)
- Key: -> activation, -| inhibition, => induced expression, =| repressed expression, --- binding, -+- dissociation, ..> indirect effect, -/- lost interaction, ... state change.
- Potassium cation is linked to envZ (relation type not given)
- envZ -> ompR (phosphorylation)
- Nitrogen is linked to kinA (relation type not given)
- kinA -> glnG (phosphorylation)
- pleC -> pleD (phosphorylation)
- pleD is linked to 3',5'-Cyclic diGMP (relation type not given)

Genes
- envZ (RMONA_05165): Osmolarity sensor protein EnvZ [K07638; EC 2.7.13.3]
- ompR (RMONA_05170): Transcriptional regulatory protein OmpR [K07659]
- degP1 (RMONA_02905): putative periplasmic serine endoprotease DegP-like precursor [K04771; EC 3.4.21.107]
- ctaA (RMONA_04110): Heme A synthase [K02259; EC 1.17.99.9]
- dnaA (RMONA_07750): Chromosomal replication initiator protein DnaA [K02313]
- kinA (RMONA_04540): Sporulation kinase A [K13598; EC 2.7.13.3]
- glnG (RMONA_06125): Nitrogen regulation protein NR(I) [K13599]
- phbA (RMONA_03085): Acetyl-CoA acetyltransferase [K00626; EC 2.3.1.9]
- pleC (RMONA_03850): Non-motile and phage-resistance protein [K07716; EC 2.7.13.3]
- pleD (RMONA_03925): Response regulator PleD [K02488; EC 2.7.7.65]
- ctrA (RMONA_02420): Cell cycle response regulator CtrA [K13584]
- petA (RMONA_04230): Ubiquinol-cytochrome c reductase iron-sulfur subunit [K00411; EC 7.1.1.8]
- petB (RMONA_04235): Cytochrome b [K00412]
- petC (RMONA_04245): Cytochrome c1 precursor [K00413]
- RMONA_04070: Cytochrome c2 [K08738]
- cydA (RMONA_00275): Cytochrome bd ubiquinol oxidase subunit 1 [K00425; EC 7.1.1.7]
- cydB (RMONA_00270): Cytochrome bd-I ubiquinol oxidase subunit 2 [K00426; EC 7.1.1.7]
- bepC (RMONA_03825): Outer membrane efflux protein BepC precursor [K12340]
- wbpI (RMONA_07560): UDP-2,3-diacetamido-2,3-dideoxy-D-glucuronate 2-epimerase [K01791; EC 5.1.3.14]
